EMBL GEMs Parabacteroides chartae DSM 24967: Histidine metabolism
Organism: Parabacteroides chartae DSM 24967
15 reactions and 12 genes.
The model file names no subsystems; reactions are grouped by the subsystem or pathway that their identifiers have in BiGG, VMH, KEGG or MetaCyc, so a group may be only a fragment of its pathway.

1. Allantoate amidinohydrolase  reversible, EC 3.5.3.4
   Allantoate + H2O ⇌ (-)-Ureidoglycolate + Urea  (cytosol)

2. N-Formyl-L-glutamate amidohydrolase, EC 3.5.1.68
   H2O + N-Formyl-L-glutamate → Formate + L-Glutamate + 2 H+  (cytosol)

3. Histidinol-phosphate transaminase, EC 2.6.1.9
   L-Glutamate + 3-(Imidazol-4-yl)-2-oxopropyl phosphate → 2-Oxoglutarate + L-Histidinol phosphate  (cytosol)
   Genes: hisC [WP_079681846_1]

4. Histidinol-phosphatase, EC 3.1.3.15
   H2O + L-Histidinol phosphate → L-Histidinol + Phosphate  (cytosol)
   Genes: hisB [WP_079681845_1] or B5X57_RS07760 [WP_079683158_1]

5. Histidinol dehydrogenase, EC 1.1.1.23
   H2O + L-Histidinol + 2 NAD+ → 3 H+ + L-Histidine + 2 NADH  (cytosol)
   Genes: hisD [WP_079681847_1]

6. Histidase r, EC 4.3.1.3
   L-Histidine → Ammonium + Urocanate  (cytosol)
   Genes: hutH [WP_079683301_1]

7. Urocanase, EC 4.2.1.49
   H2O + Urocanate → 4-Imidazolone-5-propanoate  (cytosol)
   Genes: hutU [WP_079683373_1]

8. Imidazolonepropionase, EC 3.5.2.7
   H2O + 4-Imidazolone-5-propanoate → H+ + N-Formimidoyl-L-glutamate  (cytosol)
   Genes: hutI [WP_079683300_1]

9. Phosphoribosylpyrophosphate synthetase, EC 2.7.6.1
   ATP + Alpha-D-Ribose 5-phosphate ⇌ AMP + H+ + 5-Phospho-alpha-D-ribose 1-diphosphate  (cytosol)
   Genes: B5X57_RS10845 [WP_079683762_1]

10. ATP phosphoribosyltransferase, EC 2.4.2.17
   ATP + 5-Phospho-alpha-D-ribose 1-diphosphate → Diphosphate + 1-(5-Phosphoribosyl)-ATP  (cytosol)
   Genes: hisG [WP_079681848_1]

11. Phosphoribosyl-ATP pyrophosphatase, EC 3.6.1.31
   H2O + 1-(5-Phosphoribosyl)-ATP → H+ + Diphosphate + 1-(5-Phosphoribosyl)-AMP  (cytosol)
   Genes: hisIE [WP_079684508_1]

12. Phosphoribosyl-AMP cyclohydrolase, EC 3.5.4.19
   H2O + 1-(5-Phosphoribosyl)-AMP → 1-(5-Phosphoribosyl)-5-[(5-phosphoribosylamino)methylideneamino]imidazole-4-carboxamide  (cytosol)
   Genes: hisIE [WP_079684508_1]

13. 1-(5-phosphoribosyl)-5-[(5-phosphoribosylamino)methylideneamino)imidazole-4-carboxamide isomerase, EC 5.3.1.16
   1-(5-Phosphoribosyl)-5-[(5-phosphoribosylamino)methylideneamino]imidazole-4-carboxamide ⇌ 5-[(5-phospho-1-deoxyribulos-1-ylamino)methylideneamino]-1-(5-phosphoribosyl)imidazole-4-carboxamide  (cytosol)
   Genes: hisA [WP_079684509_1]

14. Imidazole-glycerol-3-phosphate synthase, EC 4.1.3.-
   L-Glutamine + 5-[(5-phospho-1-deoxyribulos-1-ylamino)methylideneamino]-1-(5-phosphoribosyl)imidazole-4-carboxamide → 5-Amino-1-(5-Phospho-D-ribosyl)imidazole-4-carboxamide + D-erythro-1-(Imidazol-4-yl)glycerol 3-phosphate + L-Glutamate + H+  (cytosol)
   Genes: hisF [WP_068179774_1]

15. Imidazoleglycerol-phosphate dehydratase, EC 4.2.1.19
   D-erythro-1-(Imidazol-4-yl)glycerol 3-phosphate → H2O + 3-(Imidazol-4-yl)-2-oxopropyl phosphate  (cytosol)
   Genes: hisB [WP_079681845_1]